Two-component system - Brucella suis 1330
KEGG pathway bms02020
Organism: Brucella suis 1330 (Prokaryotes > Bacteria > Alphaproteobacteria > Brucella)
The steps and any description are KEGG's general ones. This genome's genes are matched to them by orthology.
Class: Environmental Information Processing > Signal transduction

Interactions and regulation (reference wiring, genes placed by orthology)
* Key: -> activation, -| inhibition, => induced expression, =| repressed expression, --- binding, -+- dissociation, ..> indirect effect, -/- lost interaction, ... state change.
* Orthophosphate is linked to BR0298 [phoR] (relation type not given)
* BR0298 [phoR] -> phoB (phosphorylation)
* phoB => phoA
* BR0342 [narL] => narG; narH; narJ; narI
* Potassium cation is linked to BR1522 [envZ] (relation type not given)
* BR1522 [envZ] -> BR1521 [ompR] (phosphorylation)
* BR0144 [glnD] -> glnB
* glnB -> ntrB
* ntrB -> ntrC (phosphorylation)
* ntrC => glnA/BRA0732 [glnA]/BRA0768 [glnA]
* Nitrogen is linked to ntrB and ntrY (relation type not given)
* ntrY -> ntrX (phosphorylation)
* BR2091 [chvG] -> BR2090 [chvI] (phosphorylation)
* BR0577 [divJ] -> BRA0610 [pleD]; divK (phosphorylation)
* divK -> BR0616 [pleC]
* divK -| BR1039 [cckA] (indirect effect)
* BR1039 [cckA] -> BR1598 [chpT] (phosphorylation)
* BR1598 [chpT] -| BRA0043 [cpdR] (phosphorylation)
* BR1598 [chpT] -> ctrA (phosphorylation)
* BR0616 [pleC] -> BRA0610 [pleD] (phosphorylation)
* BRA0610 [pleD] is linked to 3',5'-Cyclic diGMP (relation type not given)
* BR0133 [regB] -> BR0137 [regA] (phosphorylation)
* BR0137 [regA] => cycA/BR0039 [CYC]; BR1543 [UQCRFS1]; petB; BR1541 [CYC1]; ccoN; ccoO; ccoQ; ccoP; cydA; cydB; ybgT

Genes
* BR0298: sensor histidine kinase, putative [K07636; EC 2.7.13.3]
* phoB (BR2143): phosphate regulon transcriptional regulatory protein Phob [K07657]
* phoA (BR1200): alkaline phosphatase [K01077; EC 3.1.3.1]
* BR2138: phosphate ABC transporter, phosphate-binding protein [K02040]
* BR1522: osmolarity sensor protein EnvZ, putative [K07638; EC 2.7.13.3]
* BR1521: transcriptional regulatory protein OmpR, putative [K07659]
* BR0611: serine protease [K04771; EC 3.4.21.107]
* BR1394: serine protease Do, putative [K04771; EC 3.4.21.107]
* BRA0816: HlyD family secretion protein [K07799]
* BRA1147: flagellin family protein [K02406]
* motA (BRA0126): chemotaxis motA protein [K02556]
* BR0787: cytochrome c oxidase assembly protein, putative [K02259; EC 1.17.99.9]
* dnaA (BR0001): chromosomal replication initiator protein DnaA [K02313]
* BRA0585: membrane protein, putative [K14205; EC 2.3.2.3]
* BR2091: sensor histidine kinase BvrS, putative [K14980; EC 2.7.13.3]
* BR2090: DNA-binding response regulator BvrR, putative [K14981]
* BRA0168: citrate lyase, beta subunit, putative [K01644; EC 4.1.3.34]
* BR0342: DNA-binding response regulator, LuxR family [K07684]
* narG (BRA0299): respiratory nitrate reductase, alpha subunit [K00370; EC 1.7.5.1, 1.7.99.-]
* narH (BRA0298): respiratory nitrate reductase, beta subunit [K00371; EC 1.7.5.1, 1.7.99.-]
* narI (BRA0296): respiratory nitrate reductase, gamma subunit [K00374; EC 1.7.5.1, 1.7.99.-]
* narJ (BRA0297): respiratory nitrate reductase, delta subunit [K00373]
* BR0144: [protein-pII] uridylyltransferase, putative [K00990; EC 2.7.7.59]
* glnB (BR1005): nitrogen regulatory protein P-II [K04751]
* ntrB (BR1118): nitrogen regulation protein NtrB [K07708; EC 2.7.13.3]
* ntrC (BR1117): nitrogen regulation protein NtrC [K07712]
* glnA (BR1004): glutamine synthetase, type I [K01915; EC 6.3.1.2]
* BRA0732: glutamine synthetase family protein [K01915; EC 6.3.1.2]
* BRA0768: glutamine synthetase family protein [K01915; EC 6.3.1.2]
* ntrY (BR1116): nitrogen regulation protein NtrY [K13598; EC 2.7.13.3]
* ntrX (BR1115): nitrogen regulation protein NtrX [K13599]
* phbA-1 (BR1772): acetyl-CoA acetyltransferase [K00626; EC 2.3.1.9]
* phbA-2 (BRA0448): acetyl-CoA acetyltransferase [K00626; EC 2.3.1.9]
* BRA0794: fatty oxidation complex, beta subunit, putative [K00626; EC 2.3.1.9]
* rpoN (BR0158): RNA polymerase sigma-54 factor [K03092]
* BR0616: sensory box histidine kinase [K07716; EC 2.7.13.3]
* BRA0610: response regulator/GGDEF domain protein [K02488; EC 2.7.7.65]
* BR0577: sensor histidine kinase [K11357; EC 2.7.13.3]
* divK (BRA0612): polar differentiation response regulator [K11443]
* BR1039: sensory box histidine kinase/response regulator [K13587; EC 2.7.13.3]
* BR1598: conserved hypothetical protein [K13588]
* ctrA (BR1599): cell cycle transcriptional regulator CtrA [K13584]
* BRA0043: response regulator [K13589]
* BR0345: extracellular solute-binding protein, family 7 [K11688]
* BR0343: conserved hypothetical protein [K11689]
* BR0344: TRAP dicarboxylate transporter, DctM subunit, putative [K11690]
* BRA0340: glutaminase, putative [K01425; EC 3.5.1.2]
* BR0133: sensor histidine kinase [K15011; EC 2.7.13.3]
* BR0137: DNA-binding response regulator [K15012]
* BR1543: ubiquinol-cytochrome c reductase, iron-sulfur subunit [K00411; EC 7.1.1.8]
* petB (BR1542): ubiquinol-cytochrome c reductase, cytochrome b [K00412]
* BR1541: ubiquinol-cytochrome c reductase, cytochrome c1, putative [K00413]
* BR0039: cytochrome c, membrane-bound [K08738]
* cycA (BRA0174): cytochrome c2 [K08738]
* ccoN (BR0363): cytochrome c oxidase, cbb3-type, subunit I [K00404; EC 7.1.1.9]
* ccoO (BR0362): cytochrome c oxidase, cbb3-type, subunit II [K00405]
* ccoQ (BR0361): cytochrome c oxidase, cbb3-type, CcoQ subunit [K00407]
* ccoP (BR0360): cytochrome c oxidase, cbb3-type, subunit III [K00406]
* cydA (BRA0510): cytochrome d ubiquinol oxidase, subunit I [K00425; EC 7.1.1.7]
* cydB (BRA0511): cytochrome d ubiquinol oxidase, subunit II [K00426; EC 7.1.1.7]
* ybgT (BRA0512): ybgT protein [K00424; EC 7.1.1.7]
* BR0945: outer membrane efflux family protein [K12340]
* BR0783: capsule polysaccharide export protein, putative [K01991]
* BRA0417: exopolysaccharide biosynthesis protein Bme11 [K01991]
* BR0083: phosphotyrosine protein phosphatase [K25307; EC 3.1.3.48]
